Organism: Alteraurantiacibacter aestuarii. Proteins placed by automatic annotation (unreviewed entries).

Other members. Genes: psd (GRI32_04745, A0A844ZKF6)

Pathway: phosphatidylethanolamine biosynthesis (phospholipid metabolism) in Alteraurantiacibacter aestuarii.
